Propanoate degradation in Vreelandella nigrificans

Class: Organic acid metabolism. Proteins placed by automatic annotation (unreviewed entries).

Member: aconitate hydratase (EC 4.2.1.3); 2-methylisocitrate dehydratase (EC 4.2.1.99). Genes: acnB (CPA45_14660, A0A2A4HK86)
  citrate = D-threo-isocitrate [RHEA:10336]
  (2S,3R)-3-hydroxybutane-1,2,3-tricarboxylate = 2-methyl-cis-aconitate + H2O [RHEA:17941]
Member: methylisocitrate lyase (EC 4.1.3.30). Genes: prpB (CPA45_03260, A0A2A4HR85)
  (2S,3R)-3-hydroxybutane-1,2,3-tricarboxylate = pyruvate + succinate [RHEA:16809]
